L-valine degradation I in Chlorella ohadii
Subsystem of Chlorella Ohadii GEM (fayazsoleymani/c_ohadii_GEM), a genome-scale metabolic model of Chlorella ohadii. It holds 7 reactions and 7 genes.
The model file names no subsystems; reactions are grouped by the subsystem or pathway that their identifiers have in BiGG, VMH, KEGG or MetaCyc, so a group may be only a fragment of its pathway.

1. methylmalonate-semialdehyde dehydrogenase, EC 1.2.1.27
   (S)-methylmalonate-semialdehyde [mitochondrion] + H2O [mitochondrion] + CoA [mitochondrion] + NAD+ [mitochondrion] + 0.00012375 prot_KAI7843112.1 [0] → hydrogencarbonate [mitochondrion] + propanoyl-CoA [mitochondrion] + H+ [mitochondrion] + NADH [mitochondrion]
   Genes: KAI7842557.1

2. 3-hydroxyisobutyrate dehydrogenase, EC 1.1.1.31
   (S)-3-hydroxy-isobutanoate [cytoplasm] + NAD+ [cytoplasm] + 8.20226e-06 prot_KAI7840656.1 [0] → NADH [cytoplasm] + H+ [cytoplasm] + (S)-methylmalonate-semialdehyde [cytoplasm]
   Genes: KAI7845709.1

3. 3-hydroxyisobutyryl-CoA hydrolase, EC 3.1.2.4
   (S)-3-hydroxy-isobutanoyl-CoA [mitochondrion] + H2O [mitochondrion] + 6.38273e-05 prot_KAI7837013.1 [0] → H+ [mitochondrion] + CoA [mitochondrion] + (S)-3-hydroxy-isobutanoate [mitochondrion]
   Genes: KAI7843898.1

4. isobutyryl-CoA:FAD oxidoreductase, EC 1.3.8.5
   ETF-Oxidized + H+ + isobutanoyl-CoA → ETF-Reduced + methylacrylyl-CoA  (mitochondrion)
   Genes: KAI7835657.1 and KAI7845473.1

5. L-valine:2-oxoglutarate aminotransferase;branched chain amino acid transaminase;valine transaminase
   2-oxoglutarate + L-valine → L-glutamate + 2-KETO-ISOVALERATE  (cytoplasm)
   Genes: KAI7843526.1 Closed in the default model.

6. L-valine:2-oxoglutarate aminotransferase;branched chain amino acid transaminase;valine transaminase_mitochondrion, EC 2.6.1.42
   L-glutamate + 3-methyl-2-oxobutanoate → L-valine + 2-oxoglutarate  (mitochondrion)
   Genes: KAI7843526.1 or KAI7837354.1

7. L-valine:2-oxoglutarate aminotransferase;branched chain amino acid transaminase;valine transaminase_mitochondrion
   L-valine + 2-oxoglutarate → L-glutamate + 3-methyl-2-oxobutanoate  (mitochondrion)
   Genes: KAI7837354.1 Closed in the default model.

Genes: KAI7842557.1, KAI7845709.1, KAI7843898.1, KAI7835657.1, KAI7845473.1, KAI7843526.1, KAI7837354.1